MapMan bin: Solute transport > porins > voltage-gated anion channel (VDAC)
Species: Actinidia chinensis
Database: MapMan bin assignment (PLAZA 5.0)
Identifier: 24.4.1
Parent bin: Solute transport > porins

Genes assigned to this bin (16):
- Actinidia02697
- Actinidia04021
- Actinidia06073
- Actinidia08215
- Actinidia11985
- Actinidia15648
- Actinidia16430
- Actinidia19858
- Actinidia23571
- Actinidia26215
- Actinidia31180
- Actinidia36024
- Actinidia36434
- Actinidia37655
- Actinidia38637
- Actinidia38638
